Pathway: SNARE interactions in vesicular transport - Gallus gallus (chicken)
KEGG pathway gga04130
Organism: Gallus gallus (chicken) (Eukaryotes > Animals > Birds > Galliformes)
The steps and any description are KEGG's general ones. This genome's genes are matched to them by orthology.
Class: Genetic Information Processing > Folding, sorting and degradation

Interactions and regulation (reference wiring, genes placed by orthology)
- VAMP1/VAMP2/VAMP3 activates the complex of SNAP23 + STX1A/STX2/STX3.
- VAMP4 activates the complex of SNAP23 + STX1A/STX2/STX3.
- VAMP4 activates the complex of STX16 + STX10 + VTI1B/VTI1A.
- YKT6 activates the complex of VTI1B/VTI1A + STX8 + STX7.
- BET1L/BET1 activates the complex of SEC22B + GOSR2 + STX5.
- SEC22B activates the complex of BNIP1 + USE1 + STX18.

Genes
- STX1A (100857565): syntaxin-1A [K04560]
- STX2 (378895): syntaxin-2 [K08486]
- STX3 (107056411): syntaxin-3 [K08486]
- STX11 (428597): syntaxin-11 [K08487]
- STX19 (770351): syntaxin-19 [K08487]
- STX7 (426930): syntaxin-7 [K08488]
- STX16 (419315): syntaxin-16 [K08489]
- STX5 (107049452): LOW QUALITY PROTEIN: syntaxin-5 [K08490]
- STX17 (420995): syntaxin-17 [K08491]
- STX18 (422848): syntaxin-18 [K08492]
- VTI1B (423273): vesicle transport through interaction with t-SNAREs homolog 1B [K08493]
- VTI1A (770885): vesicle transport through interaction with t-SNAREs homolog 1A isoform 1 [K08493]
- GOSR1 (417591): Golgi SNAP receptor complex member 1 [K08495]
- GOSR2 (419973): Golgi SNAP receptor complex member 2 [K08496]
- BNIP1 (416207): vesicle transport protein SEC20 [K08497]
- STX10 (424413): syntaxin-6 [K08498]
- STX8 (417321): syntaxin-8 [K08501]
- BET1L (422985): BET1-like protein [K08504]
- BET1 (420563): BET1 homolog [K08504]
- USE1 (420134): vesicle transport protein USE1 [K08507]
- SNAP23 (423235): synaptosomal-associated protein 23 [K08508]
- SNAP29 (416766): synaptosomal-associated protein 29 [K08509]
- VAMP1 (418273): vesicle-associated membrane protein 1 [K08510]
- VAMP2 (424827): vesicle-associated membrane protein 2 isoform X1 [K13504]
- VAMP3 (419368): vesicle-associated membrane protein 3 [K13505]
- VAMP4 (770513): vesicle-associated membrane protein 4 isoform X1 [K08513]
- VAMP7 (422297): vesicle-associated membrane protein 7 [K08515]
- YKT6 (430371): synaptobrevin homolog YKT6 [K08516]
- SEC22B (424377): vesicle-trafficking protein SEC22b precursor [K08517]
